Ribosome 30S subunit in Lichenihabitans psoromatis PAMC 29148

Genome GCF_004323635.1 (Alphaproteobacteria); 21 of 21 orthologous groups present.

- RpsA, Ribosomal protein S1 (COG0539): EY713_RS05255 (WP_131113889.1, 598 aa)
- RpsB, Ribosomal protein S2 (COG0052): EY713_RS18285 (WP_131117730.1, 347 aa)
- RpsC, Ribosomal protein S3 (COG0092): EY713_RS18865 (WP_131118032.1, 243 aa)
- RpsD, Ribosomal protein S4 or related protein (COG0522): EY713_RS20635 (WP_131118737.1, 205 aa)
- RpsE, Ribosomal protein S5 (COG0098): EY713_RS18810 (WP_131118005.1, 184 aa)
- RpsF, Ribosomal protein S6 (COG0360): EY713_RS17195 (WP_131117158.1, 157 aa)
- RpsG, Ribosomal protein S7 (COG0049): EY713_RS18915 (WP_131118062.1, 156 aa)
- RpsH, Ribosomal protein S8 (COG0096): EY713_RS18825 (WP_131118012.1, 132 aa)
- RpsI, Ribosomal protein S9 (COG0103): EY713_RS15365 (WP_131116286.1, 159 aa)
- RpsJ, Ribosomal protein S10 (COG0051): EY713_RS18900 (WP_131118053.1, 102 aa)
- RpsK, Ribosomal protein S11 (COG0100): EY713_RS18780 (WP_131117987.1, 130 aa)
- RpsL, Ribosomal protein S12 (COG0048): EY713_RS18920 (WP_131118065.1, 123 aa)
- RpsM, Ribosomal protein S13 (COG0099): EY713_RS18785 (WP_131117990.1, 122 aa)
- RpsN, Ribosomal protein S14 (COG0199): EY713_RS18830 (WP_131118014.1, 101 aa)
- RpsO, Ribosomal protein S15P/S13E (COG0184): EY713_RS19120 (WP_131118165.1, 89 aa)
- RpsP, Ribosomal protein S16 (COG0228): EY713_RS12720 (WP_131115374.1, 125 aa)
- RpsQ, Ribosomal protein S17 (COG0186): EY713_RS18850 (WP_131118023.1, 80 aa)
- RpsR, Ribosomal protein S18 (COG0238): EY713_RS17200 (WP_131117161.1, 78 aa)
- RpsS, Ribosomal protein S19 (COG0185): EY713_RS18875 (WP_131118038.1, 92 aa)
- RpsT, Ribosomal protein S20 (COG0268): EY713_RS01770 (WP_131113290.1, 92 aa)
- RpsU, Ribosomal protein S21 (COG0828): EY713_RS05870 (WP_131113985.1, 79 aa)
